Pyridoxal 5'-phosphate salvage in Penicillium solitum

Class: Cofactor metabolism. Proteins placed by automatic annotation (unreviewed entries).

Other members. Genes: PENSOL_c029G11937 (A0A1V6QXP6)
